Organism: Haloarcula amylolytica JCM 13557. Proteins placed by automatic annotation (unreviewed entries).

Sub-pathway: chorismate from D-erythrose 4-phosphate and phosphoenolpyruvate
Step 3 of 7: 3-dehydroquinate dehydratase (EC 4.2.1.10). Genes: aroD (C442_16638, M0KAY1)
  3-dehydroquinate = 3-dehydroshikimate + H2O [RHEA:21096]
Step 4 of 7: shikimate dehydrogenase (NADP(+)) (EC 1.1.1.25). Genes: aroE (C442_08331, M0KQ27)
  shikimate + NADP(+) = 3-dehydroshikimate + NADPH + H(+) [RHEA:17737]
Step 5 of 7: shikimate kinase (EC 2.7.1.71). Genes: aroK (C442_08096, M0KP73)
  shikimate + ATP = 3-phosphoshikimate + ADP + H(+) [RHEA:13121]
Step 6 of 7: 3-phosphoshikimate 1-carboxyvinyltransferase (EC 2.5.1.19). Genes: aroA (C442_10836, M0KID2)
  3-phosphoshikimate + phosphoenolpyruvate = 5-O-(1-carboxyvinyl)-3-phosphoshikimate + phosphate [RHEA:21256]
Step 7 of 7: chorismate synthase (EC 4.2.3.5). Genes: aroC (C442_10841, M0KJM6)
  5-O-(1-carboxyvinyl)-3-phosphoshikimate = chorismate + phosphate [RHEA:21020]

Pathway: chorismate biosynthesis (metabolic intermediate biosynthesis) in Haloarcula amylolytica JCM 13557.
